EMBL GEMs Bacillus acidicola FJAT 2406: Purine and Pyrimidine Biosynthesis
Organism: Bacillus acidicola FJAT 2406
21 reactions and 22 genes.
The model file names no subsystems; reactions are grouped by the subsystem or pathway that their identifiers have in BiGG, VMH, KEGG or MetaCyc, so a group may be only a fragment of its pathway.

reaction | equation | compartment | EC | gene rule | PMID
Phosphoribosylaminoimidazole carboxylase | 5-amino-1-(5-phospho-D-ribosyl)imidazole + ATP + Bicarbonate → 5-phosphoribosyl-5-carboxyaminoimidazole + ADP + H+ + Phosphate | cytosol | 6.3.4.18 | WP_066266190.1 | -
Phosphoribosylaminoimidazole carboxylase (mutase rxn) | 5-amino-1-(5-phospho-D-ribosyl)imidazole-4-carboxylate ⇌ 5-phosphoribosyl-5-carboxyaminoimidazole | cytosol | 5.4.99.18 | WP_066266190.1 | -
Aspartate carbamoyltransferase | L-Aspartate + Carbamoyl phosphate → N-Carbamoyl-L-aspartate + H+ + Phosphate | cytosol | 2.1.3.2 | WP_066264791.1 | -
Dihydroorotase | (S)-Dihydroorotate + H2O ⇌ N-Carbamoyl-L-aspartate + H+ | cytosol | 3.5.2.3 | WP_066264790.1 | -
CTP synthase (glutamine) | ATP + L-Glutamine + H2O + UTP → ADP + CTP + L-Glutamate + 2 H+ + Phosphate | cytosol | 6.3.4.2 | WP_066263389.1 or WP_066267411.1 or WP_066270521.1 | -
Dihydoorotic acid dehydrogenase  irreversible | (S)-Dihydroorotate + O2 → Hydrogen peroxide + Orotate | cytosol | 1.3.99.11 | WP_066264784.1 and WP_066264786.1 | -
Orotate phosphoribosyltransferase | Orotidine 5'-phosphate + Diphosphate ⇌ Orotate + 5-Phospho-alpha-D-ribose 1-diphosphate | cytosol | 2.4.2.10 | WP_066270367.1 | -
Glutamine phosphoribosyldiphosphate amidotransferase | L-Glutamine + H2O + 5-Phospho-alpha-D-ribose 1-diphosphate → L-Glutamate + Diphosphate + 5-Phospho-beta-D-ribosylamine | cytosol | 2.4.2.14 | WP_066267170.1 | -
Phosphoribosylglycinamide synthase | ATP + Glycine + 5-Phospho-beta-D-ribosylamine ⇌ ADP + N1-(5-Phospho-D-ribosyl)glycinamide + H+ + Phosphate | cytosol | 6.3.4.13 | WP_066267152.1 | -
Phosphoribosylglycinamide formyltransferase | 10-Formyltetrahydrofolate + N1-(5-Phospho-D-ribosyl)glycinamide ⇌ N2-Formyl-N1-(5-phospho-D-ribosyl)glycinamide + H+ + 5,6,7,8-Tetrahydrofolate | cytosol | 2.1.2.2 | WP_066267165.1 | -
Phosphoribosylformylglycinamidine synthase | ATP + N2-Formyl-N1-(5-phospho-D-ribosyl)glycinamide + L-Glutamine + H2O → ADP + 2-(Formamido)-N1-(5-phospho-D-ribosyl)acetamidine + L-Glutamate + H+ + Phosphate | cytosol | 6.3.5.3 | WP_066270521.1 | -
Phosphoribosylaminoimidazolecarboxamide formyltransferase | 10-Formyltetrahydrofolate + 5-Amino-1-(5-Phospho-D-ribosyl)imidazole-4-carboxamide ⇌ 5-Formamido-1-(5-phospho-D-ribosyl)imidazole-4-carboxamide + 5,6,7,8-Tetrahydrofolate | cytosol | 2.1.2.3 | WP_066267155.1 | -
Orotidine-5'-phosphate decarboxylase | H+ + Orotidine 5'-phosphate → CO2 + UMP | cytosol | 4.1.1.23 | WP_066270365.1 | -
Phosphoribosylaminoimidazolesuccinocarboxamide synthase | 5-amino-1-(5-phospho-D-ribosyl)imidazole-4-carboxylate + L-Aspartate + ATP → (S)-2-[5-Amino-1-(5-phospho-D-ribosyl)imidazole-4-carboxamido]succinate + ADP + H+ + Phosphate | cytosol | 6.3.2.6 | WP_066267179.1 | -
Adenylosuccinate lyase | (S)-2-[5-Amino-1-(5-phospho-D-ribosyl)imidazole-4-carboxamido]succinate ⇌ 5-Amino-1-(5-Phospho-D-ribosyl)imidazole-4-carboxamide + Fumarate | cytosol | 4.3.2.2 | WP_066267181.1 | -
Adenylsuccinate lyase | N6-(1,2-Dicarboxyethyl)-AMP ⇌ AMP + Fumarate | cytosol | 4.3.2.2 | WP_066267181.1 | -
Adenylosuccinate synthase | L-Aspartate + GTP + IMP → N6-(1,2-Dicarboxyethyl)-AMP + GDP + 2 H+ + Phosphate | cytosol | 6.3.4.4 | WP_066267723.1 | -
Guanylate kinase  GMPdATP | DATP + GMP ⇌ DADP + GDP | cytosol | 2.7.4.8 | WP_066264774.1 | -
GMP reductase | GMP + 2 H+ + Nicotinamide adenine dinucleotide phosphate - reduced → IMP + Nicotinamide adenine dinucleotide phosphate + Ammonium | cytosol | 1.7.1.7 | WP_066267060.1 | -
IMP dehydrogenase | H2O + IMP + Nicotinamide adenine dinucleotide → H+ + Nicotinamide adenine dinucleotide - reduced + Xanthosine 5'-phosphate | cytosol | 1.1.1.205 | WP_066267768.1 or WP_066271200.1 | -
GMP synthase | ATP + L-Glutamine + H2O + Xanthosine 5'-phosphate → AMP + L-Glutamate + GMP + 2 H+ + Diphosphate | cytosol | 6.3.5.2 | WP_066267199.1 | -

Genes: WP_066267181.1, WP_066267723.1, WP_066267155.1, WP_066266190.1, WP_066264791.1, WP_066263389.1, WP_066267411.1, WP_066270521.1, WP_066264784.1, WP_066264786.1, WP_066264790.1, WP_066267165.1, WP_066264774.1, WP_066267170.1, WP_066267060.1, WP_066267199.1, WP_066267768.1, WP_066271200.1, WP_066270365.1, WP_066270367.1, WP_066267152.1, WP_066267179.1